Organism: Micromonospora jinlongensis. Proteins placed by automatic annotation (unreviewed entries).

Sub-pathway: 7,8-dihydroneopterin triphosphate from GTP
Step 1 of 1: GTP cyclohydrolase I (EC 3.5.4.16). Genes: folE (HNR22_003572, A0A7Y9X4U2)
  GTP + H2O = 7,8-dihydroneopterin 3'-triphosphate + formate + H(+) [RHEA:17473]

Pathway: 7,8-dihydroneopterin triphosphate biosynthesis (cofactor biosynthesis) in Micromonospora jinlongensis.
